Organism: Halobacillus halophilus DSM 2266. Proteins placed by automatic annotation (unreviewed entries).

Sub-pathway: malonyl-CoA from acetyl-CoA
Step 1 of 1: biotin carboxylase (EC 6.3.4.14). Genes: accC (HBHAL_3480, I0JNV4)
  N(6)-biotinyl-L-lysyl-[protein] + hydrogencarbonate + ATP = N(6)-carboxybiotinyl-L-lysyl-[protein] + ADP + phosphate + H(+) [RHEA:13501]
Step 1 of 1: acetyl-CoA carboxytransferase (EC 2.1.3.15). Genes: accA (HBHAL_3764, I0JPN9), accD (HBHAL_3765, I0JPP0)
  N(6)-carboxybiotinyl-L-lysyl-[protein] + acetyl-CoA = N(6)-biotinyl-L-lysyl-[protein] + malonyl-CoA [RHEA:54728]

Pathway: malonyl-CoA biosynthesis (lipid metabolism) in Halobacillus halophilus DSM 2266.
